# Propanoate metabolism - Zygotorulaspora mrakii
KEGG pathway zmk00640
Organism: Zygotorulaspora mrakii (Eukaryotes > Fungi > Ascomycetes > Saccharomycetes)
Projected from a reference pathway through KEGG orthologs, so not all of it need apply to this organism.
Only part of this genome's gene assignments is listed here.
Class: Metabolism > Carbohydrate metabolism

Reactions
* Propanoyl-CoA <=> Propenoyl-CoA. Propanoyl-CoA + Oxygen <=> Propenoyl-CoA + Hydrogen peroxide (R12356, EC 1.3.3.6). Catalysed by acyl-CoA oxidase: HG535_0B02440.
* 3-Hydroxypropionyl-CoA => 3-Hydroxypropanoate. 3-Hydroxypropanoate + CoA <=> 3-Hydroxypropionyl-CoA + H2O (R03158, EC 3.1.2.4). Catalysed by 3-hydroxyisobutyryl-CoA hydrolase: HG535_0A03670.
* (2S,3R)-3-Hydroxybutane-1,2,3-tricarboxylate <=> Succinate. (2S,3R)-3-Hydroxybutane-1,2,3-tricarboxylate <=> Pyruvate + Succinate (R00409, EC 4.1.3.30). Catalysed by isocitrate/methylisocitrate lyase: HG535_0F03800.
* Propanoyl-CoA <=> Propionyladenylate. Propionyladenylate + CoA <=> AMP + Propanoyl-CoA (R00926, EC 6.2.1.1). Catalysed by acetyl-CoA synthetase: HG535_0E02210, HG535_0F04100.
* Propionyladenylate <=> Propanoate. ATP + Propanoate <=> Diphosphate + Propionyladenylate (R01354, EC 6.2.1.1). Catalysed by acetyl-CoA synthetase: HG535_0E02210, HG535_0F04100.
* Enzyme N6-(dihydrolipoyl)lysine => Enzyme N6-(lipoyl)lysine. Enzyme N6-(dihydrolipoyl)lysine + NAD+ <=> Enzyme N6-(lipoyl)lysine + NADH + H+ (R07618, EC 1.8.1.4). Catalysed by dihydrolipoyl dehydrogenase: HG535_0H02190.
* beta-Alanine <=> 3-Oxopropanoate. beta-Alanine + 2-Oxoglutarate <=> 3-Oxopropanoate + L-Glutamate (R00908, EC 2.6.1.19). Catalysed by 4-aminobutyrate aminotransferase / (S)-3-amino-2-methylpropionate transaminase: HG535_0E03480.
* Acetyl-CoA => Malonyl-CoA. ATP + Acetyl-CoA + HCO3- <=> ADP + Orthophosphate + Malonyl-CoA (R00742, EC 6.4.1.2). Catalysed by acetyl-CoA carboxylase / biotin carboxylase 1: HG535_0A07120.
* Succinate <=> Succinyl-CoA. GTP + Succinate + CoA <=> GDP + Orthophosphate + Succinyl-CoA (R00432, EC 6.2.1.4). Catalysed by succinyl-CoA synthetase alpha subunit: HG535_0D04430; succinyl-CoA synthetase beta subunit: HG535_0E01010.
* (S)-Lactaldehyde <=> Methylglyoxal. (S)-Lactaldehyde + NADP+ <=> Methylglyoxal + NADPH + H+ (R02260, EC 1.1.1.283). Catalysed by NADPH-dependent methylglyoxal reductase: HG535_0B07070, HG535_0C00290, HG535_0D06170, HG535_0D06190.
